Organism: Billgrantia pellis. Proteins placed by automatic annotation (unreviewed entries).

Sub-pathway: 1-deoxy-D-xylulose 5-phosphate from D-glyceraldehyde 3-phosphate and pyruvate
Step 1 of 1: 1-deoxy-D-xylulose-5-phosphate synthase (EC 2.2.1.7). Genes: dxs (F0A17_17450, A0A7V7FX39)
  D-glyceraldehyde 3-phosphate + pyruvate + H(+) = 1-deoxy-D-xylulose 5-phosphate + CO2 [RHEA:12605]

Pathway: 1-deoxy-D-xylulose 5-phosphate biosynthesis (metabolic intermediate biosynthesis) in Billgrantia pellis.
